Reactions with no subsystem in Lactobacillus graminis DSM 20719
Subsystem of EMBL GEMs Lactobacillus graminis DSM 20719, a genome-scale metabolic model of Lactobacillus graminis DSM 20719. It holds 7 reactions and 4 genes.

reaction | equation | compartment | EC | gene rule | PMID
3-ketoacyl-CoA thiolase | 3-Oxohexanoyl-CoA + CoA -> Acetyl-CoA + Butanoyl-CoA | cytosol | 2.3.1.9 | - | -
Hydroxymethylglutaryl CoA synthase (ir) | Acetoacetyl-CoA + Acetyl-CoA + H2O -> CoA + H+ + Hydroxymethylglutaryl CoA | cytosol | 2.3.3.10 | WP_057908638.1 | -
Hydroxymethylglutaryl CoA reductase (ir) | 2 H+ + 2 NADPH + Hydroxymethylglutaryl CoA -> CoA + 2 NADP+ + R Mevalonate | cytosol | 1.1.1.34 | WP_057908637.1 | -
Pyruvate synthase | CoA + Pyruvate + Ferredoxin (oxidized form 4:2) <-> Acetyl-CoA + CO2 + H+ + Ferredoxin (reduced form 4:2) | cytosol | - | - | -
Nicotinate phosphoribosyltransferase | Nicotinate D-ribonucleotide + Diphosphate <-> H+ + Nicotinate + 5-Phospho-alpha-D-ribose 1-diphosphate | cytosol | - | WP_057908567.1 | -
Phosphoglycerate mutase | 3-Phospho-D-glycerate <-> D-Glycerate 2-phosphate | cytosol | 5.4.2.12 | WP_057907915.1 | -
Biomass reaction | 0.000215957 10-Formyltetrahydrofolate + 0.497466 L-Alanine + 0.000215957 S-Adenosyl-L-methionine + 0.286451 L-Arginine + 0.233442 L-Asparagine + 0.233442 L-Aspartate + 52.4155 ATP + 0.00504062 Calcium + 0.00504062 Chloride + 0.000557809 CoA + 9.68419e-05 Co2+ + 0.129292 CTP + 0.000686609 Cu2+ + 0.0886878 L-Cysteine + 0.0253397 DATP + 0.0261638 DCTP + 0.0261638 DGTP + 0.0253397 DTTP + 0.000215957 FAD + 0.00650293 Fe2+ + 0.00756142 Fe3+ + 0.254849 L-Glutamine + 0.254849 L-Glutamate + 0.59329 Glycine + 0.208303 GTP + 47.0666 H2O + 0.0917461 L-Histidine + 0.281354 L-Isoleucine + 0.189029 Potassium + 0.436303 L-Leucine + 0.332324 L-Lysine + 0.148832 L-Methionine + 0.00840103 Magnesium + 0.000215957 5,10-Methylenetetrahydrofolate + 0.000669178 Mn2+ + 9.68419e-05 Menaquinol 8 + 0.00177318 NAD+ + 0.000432883 NADP+ + 0.179414 L-Phenylalanine + 0.214074 L-Proline + 0.000215957 Pyridoxal 5'-phosphate + 0.000215957 Riboflavin + 0.208977 L-Serine + 0.004201 Sulfate + 0.000215957 5,6,7,8-Tetrahydrofolate + 0.000215957 Thiamine diphosphate + 0.245675 L-Threonine + 0.0550478 L-Tryptophan + 0.133541 L-Tyrosine + 0.0968419 Undecaprenyl-diphospho-N-acetylmuramoyl-(N-acetylglucosamine)-L-ala-D-glu-meso-2,6-diaminopimeloyl-D-ala-D-ala + 0.139553 UTP + 0.409798 L-Valine + 0.000330231 Zinc -> 52.2462 ADP + 52.2462 H+ + 52.242 Phosphate + 0.749462 Diphosphate | cytosol | - | - | -

Genes: WP_057908637.1, WP_057908638.1, WP_057908567.1, WP_057907915.1